Organism: Paecilomyces variotii. Proteins placed by automatic annotation (unreviewed entries).

Sub-pathway: S-methyl-5-thio-alpha-D-ribose 1-phosphate from S-methyl-5'-thioadenosine (phosphorylase route)
Step 1 of 1: S-methyl-5'-thioadenosine phosphorylase (EC 2.4.2.28). Genes: C8Q69DRAFT_522611 (A0A443HQT8), C8Q69DRAFT_403989 (A0A443HSL6)
  S-methyl-5'-thioadenosine + phosphate = 5-(methylsulfanyl)-alpha-D-ribose 1-phosphate + adenine [RHEA:11852]

Sub-pathway: L-methionine from S-methyl-5-thio-alpha-D-ribose 1-phosphate
Step 1 of 6: S-methyl-5-thioribose-1-phosphate isomerase (EC 5.3.1.23). Genes: MRI1 (C8Q69DRAFT_406009, A0A443HMR0)
  5-(methylsulfanyl)-alpha-D-ribose 1-phosphate = 5-(methylsulfanyl)-D-ribulose 1-phosphate [RHEA:19989]
Step 2 of 6: methylthioribulose 1-phosphate dehydratase (EC 4.2.1.109). Genes: MDE1 (C8Q69DRAFT_475687, A0A443HN65)
  5-(methylsulfanyl)-D-ribulose 1-phosphate = 5-methylsulfanyl-2,3-dioxopentyl phosphate + H2O [RHEA:15549]
Step 5 of 6: acireductone dioxygenase (Ni(2+)-requiring) (EC 1.13.11.53); acireductone dioxygenase (Fe(2+)-requiring) (EC 1.13.11.54). Genes: ADI1 (C8Q69DRAFT_436509, A0A443HM18)
  1,2-dihydroxy-5-(methylsulfanyl)pent-1-en-3-one + O2 = 3-(methylsulfanyl)propanoate + CO + formate + 2 H(+) [RHEA:14161]
  1,2-dihydroxy-5-(methylsulfanyl)pent-1-en-3-one + O2 = 4-methylsulfanyl-2-oxobutanoate + formate + 2 H(+) [RHEA:24504]

Pathway: L-methionine biosynthesis via salvage pathway (amino-acid biosynthesis) in Paecilomyces variotii.
